Target: ERVK-6
Organism: Homo sapiens
Evidence: text mining, prediction, high-throughput screens or automatic expansion of pathway diagrams; not curated as such by hand
Identifier: Q69383
Protein name: Endogenous retrovirus group K member 6 Rec protein

Text-mined or predicted regulation:
- AR (Androgen receptor) induces transcription of ERVK-6 [ExTRI; PMID 17932034]
- DMTF1 (Cyclin-D-binding Myb-like transcription factor 1) induces transcription of ERVK-6 [ExTRI; PMID 18974605]
- NFKB1 complex induces transcription of ERVK-6 [ExTRI; PMID 16408121]
- NFKB1+NFKB2 complex induces transcription of ERVK-6 [ExTRI; PMID 16408121]
- NFKB1+REL complex induces transcription of ERVK-6 [ExTRI; PMID 16408121]
- NFKB1+RELA complex induces transcription of ERVK-6 [ExTRI; PMID 16408121]
- NFKB1+RELB complex induces transcription of ERVK-6 [ExTRI; PMID 16408121]
- NFKB2 complex induces transcription of ERVK-6 [ExTRI; PMID 16408121]
- NFKB2+REL complex induces transcription of ERVK-6 [ExTRI; PMID 16408121]
- NFKB2+RELA complex induces transcription of ERVK-6 [ExTRI; PMID 16408121]
- NFKB2+RELB complex induces transcription of ERVK-6 [ExTRI; PMID 16408121]
- REL complex induces transcription of ERVK-6 [ExTRI; PMID 16408121]
- RELA complex induces transcription of ERVK-6 [ExTRI; PMID 16408121]
- RELA+RELB complex induces transcription of ERVK-6 [ExTRI; PMID 16408121]
- RELB complex induces transcription of ERVK-6 [ExTRI; PMID 16408121]
- REL+RELA complex induces transcription of ERVK-6 [ExTRI; PMID 16408121]
- REL+RELB complex induces transcription of ERVK-6 [ExTRI; PMID 16408121]
- SP3 (Transcription factor Sp3) induces transcription of ERVK-6 [ExTRI; PMID 12419227]
- SPI1 (Transcription factor PU.1) induces transcription of ERVK-6 [ExTRI; PMID 15661008]

Intercellular roles and location: cell surface, intracellular, plasma membrane, plasma membrane transmembrane, transmembrane